Pathway: C5-Branched dibasic acid metabolism - Arenibacter algicola
KEGG pathway aalg00660
Organism: Arenibacter algicola (Prokaryotes > Bacteria > Bacteroidota > Arenibacter)
The steps and any description are KEGG's general ones. This genome's genes are matched to them by orthology.
Class: Metabolism > Carbohydrate metabolism

Isoleucine biosynthesis, pyruvate => 2-oxobutanoate (module M00535, complete in this genome)
Step 1: Pyruvate => (R)-2-Methylmalate. Acetyl-CoA + Pyruvate + H2O <=> (R)-2-Methylmalate + CoA (R07399, EC 2.3.3.21). Catalysed by (R)-citramalate synthase: AREALGSMS7_04185.
Step 2: (R)-2-Methylmalate <=> 2-Methylmaleate. (R)-2-Methylmalate <=> 2-Methylmaleate + H2O (R03896, EC 4.2.1.35). Catalysed by 3-isopropylmalate/(R)-2-methylmalate dehydratase large subunit: leuC (AREALGSMS7_04187); 3-isopropylmalate/(R)-2-methylmalate dehydratase small subunit: leuD (AREALGSMS7_04186).
Step 3: 2-Methylmaleate <=> D-erythro-3-Methylmalate. 2-Methylmaleate + H2O <=> D-erythro-3-Methylmalate (R03898, EC 4.2.1.35). Catalysed by 3-isopropylmalate/(R)-2-methylmalate dehydratase large subunit: leuC; 3-isopropylmalate/(R)-2-methylmalate dehydratase small subunit: leuD.
Step 4: D-erythro-3-Methylmalate <=> 2-Oxobutanoate. 2-Oxobutanoate + CO2 + NADH + H+ <=> D-erythro-3-Methylmalate + NAD+ (R00994, EC 1.1.1.85). Catalysed by 3-isopropylmalate dehydrogenase: AREALGSMS7_04184, AREALGSMS7_04605.

Further reactions
- Pyruvate => (S)-2-Acetolactate. (S)-2-Acetolactate + CO2 <=> 2 Pyruvate (R00226, EC 2.2.1.6). Catalysed by acetolactate synthase I/II/III large subunit: ilvB (AREALGSMS7_04175); acetolactate synthase I/III small subunit: ilvH (AREALGSMS7_04176).
- Itaconate <=> Itaconyl-CoA. ATP + Itaconate + CoA <=> ADP + Orthophosphate + Itaconyl-CoA (R02404, EC 6.2.1.5). Catalysed by succinyl-CoA synthetase alpha subunit: sucD (AREALGSMS7_04273); succinyl-CoA synthetase beta subunit: sucC (AREALGSMS7_03333).

Modules complete in this genome
- Isoleucine biosynthesis, pyruvate => 2-oxobutanoate (M00535)
